One subsystem of Hypericibacter-adhaerens (paromita98/RECONSTRUCTION-OF-GENOME-SCALE-METABOLIC-MODEL), a genome-scale metabolic model of Hypericibacter adhaerens: 3 reactions.

- H+ + NADH + Maleylacetate → NAD + 3-Oxoadipate in the cytosol. 3-oxoadipate:NAD+ oxidoreductase (EC 1.3.1.32), no gene assigned. KEGG R02988; MetaNetX MNXR107871.
- H+ + NADPH + Maleylacetate → NADP + 3-Oxoadipate in the cytosol. 3-oxoadipate:NADP+ oxidoreductase (EC 1.3.1.32), no gene assigned. KEGG R02989; MetaNetX MNXR107872.
- H+ + NADH + 5-Methylmaleylacetate → NAD + 2-Methyl-3-oxoadipate in the cytosol. maleylacetate reductase (EC 1.3.1.32), no gene assigned.

Subsystem: 3-chlorocatechol degradation I (ortho)